# Proteasome - Xiphophorus hellerii (green swordtail)
KEGG pathway xhe03050
Organism: Xiphophorus hellerii (green swordtail) (Eukaryotes > Animals > Fishes > other Teleostei)
The steps and any description are KEGG's general ones. This genome's genes are matched to them by orthology.
Class: Genetic Information Processing > Folding, sorting and degradation

The proteasome is a protein-destroying apparatus involved in many essential cellular functions, such as regulation of cell cycle, cell differentiation, signal transduction pathways, antigen processing for appropriate immune responses, stress signaling, inflammatory responses, and apoptosis. It is capable of degrading a variety of cellular proteins in a rapid and timely fashion and most substrate proteins are modified by ubiquitin before their degradation by the proteasome. The proteasome is a large protein complex consisting of a proteolytic core called the 20S particle and ancillary factors that regulate its activity in various ways. The most common form is the 26S proteasome containing one 20S core particle and two 19S regulatory particles that enable the proteasome to degrade ubiquitinated proteins by an ATP-dependent mechanism. Another form is the immunoproteasome containing two 11S regulatory particles, PA28 alpha and PA28 beta, which are induced by interferon gamma under the conditions of intensified immune response. Other regulatory particles include PA28 gamma and PA200. Although PA28 gamma also belongs to a family of activators of the 20S proteasome, it is localized within the nucleus and forms a homoheptamer. PA28 gamma has been implicated in the regulation of cell cycle progression and apoptosis. PA200 has been identified as a large nuclear protein that stimulates proteasomal hydrolysis of peptides.

## Genes
* psmd3 (116735490): 26S proteasome non-ATPase regulatory subunit 3 [K03033]
* psmd9 (116729271): LOW QUALITY PROTEIN: 26S proteasome non-ATPase regulatory subunit 9 [K06693]
* psmd12 (116720574): 26S proteasome non-ATPase regulatory subunit 12 [K03035]
* psmd11b (116727506): 26S proteasome non-ATPase regulatory subunit 11B [K03036]
* 116735867: 26S proteasome non-ATPase regulatory subunit 11A [K03036]
* psmd6 (116710302): 26S proteasome non-ATPase regulatory subunit 6 [K03037]
* psmd7 (116729384): LOW QUALITY PROTEIN: 26S proteasome non-ATPase regulatory subunit 7 [K03038]
* psmd13 (116719275): 26S proteasome non-ATPase regulatory subunit 13 [K03039]
* psmd14 (116719249): 26S proteasome non-ATPase regulatory subunit 14 [K03030]
* psmd8 (116708238): 26S proteasome non-ATPase regulatory subunit 8 [K03031]
* 116717042: 26S proteasome non-ATPase regulatory subunit 4-like [K03029]
* 116731290: 26S proteasome non-ATPase regulatory subunit 4 [K03029]
* psmd2 (116707831): 26S proteasome non-ATPase regulatory subunit 2 [K03028]
* psmd1 (116725875): 26S proteasome non-ATPase regulatory subunit 1 isoform X1 [K03032]
* 116711956: proteasomal ubiquitin receptor ADRM1-like isoform X1 [K06691]
* adrm1 (116718402): proteasomal ubiquitin receptor ADRM1-like isoform X1 [K06691]
* psmc2 (116736561): 26S proteasome regulatory subunit 7 [K03061]
* psmc1 (116734493): 26S proteasome regulatory subunit 4 [K03062]
* psmc5 (116727354): 26S proteasome regulatory subunit 8 [K03066]
* psmc6 (116733635): 26S proteasome regulatory subunit 10B [K03064]
* psmc3 (116718739): LOW QUALITY PROTEIN: 26S proteasome regulatory subunit 6A [K03065]
* psmc4 (116717585): 26S proteasome regulatory subunit 6B [K03063]
* psme1 (116711564): proteasome activator complex subunit 1 [K06696]
* psme2 (116711470): proteasome activator complex subunit 2 [K06697]
* psme3 (116727033): proteasome activator complex subunit 3 [K06698]
* psme4a (116713434): proteasome activator complex subunit 4 isoform X1 [K06699]
* psme4b (116727591): proteasome activator complex subunit 4B-like [K06699]
* 116734359: proteasome subunit alpha type-6 [K02730; EC 3.4.25.1]
* psma6l (116708031): proteasome subunit alpha type-6-like [K02730; EC 3.4.25.1]
* psma6a (116708962): proteasome subunit alpha type-6 [K02730; EC 3.4.25.1]
* psma2a (116717205): proteasome subunit alpha type-2 [K02726; EC 3.4.25.1]
* psma4 (116719108): proteasome subunit alpha type-4 [K02728; EC 3.4.25.1]
* psma8 (116722277): proteasome subunit alpha-type 8 [K02731; EC 3.4.25.1]
* psma5 (116710508): proteasome subunit alpha type-5 [K02729; EC 3.4.25.1]
* psma1 (116737078): proteasome subunit alpha type-1 [K02725; EC 3.4.25.1]
* psma3 (116709522): proteasome subunit alpha type-3 [K02727; EC 3.4.25.1]
* psmb6 (116732024): proteasome subunit beta type-6 isoform X1 [K02738; EC 3.4.25.1]
* 116734573: proteasome subunit beta type-6-like [K02738; EC 3.4.25.1]
* psmb12 (116730569): proteasome subunit beta type-6-B like protein [K02738; EC 3.4.25.1]
* psmb7 (116723838): proteasome subunit beta type-7 isoform X1 [K02739; EC 3.4.25.1]
* 116730566: proteasome subunit beta type-7-like [K02739; EC 3.4.25.1]
* psmb10 (116725098): proteasome subunit beta type-7-like [K02739; EC 3.4.25.1]
* psmb3 (116719775): proteasome subunit beta type-3 [K02735; EC 3.4.25.1]
* psmb2 (116731312): proteasome subunit beta type-2 [K02734; EC 3.4.25.1]
* psmb5 (116722222): proteasome subunit beta type-5 [K02737; EC 3.4.25.1]
* psmb1 (116718755): proteasome subunit beta type-1 [K02732; EC 3.4.25.1]
* psmb4 (116731447): proteasome subunit beta type-4 [K02736; EC 3.4.25.1]
* psmb9a (116730570): proteasome subunit beta type-9 [K02741; EC 3.4.25.1]
* psmb8a (116730567): proteasome subunit beta type-8-like [K02740; EC 3.4.25.1]
* psmb11b (116726196): proteasome subunit beta type-11-like [K11598; EC 3.4.25.1]
* psmb11a (116722221): proteasome subunit beta type-11-like [K11598; EC 3.4.25.1]
* psmf1 (116709920): proteasome inhibitor PI31 subunit [K06700]
* 116709925: LOW QUALITY PROTEIN: proteasome inhibitor PI31 subunit-like [K06700]
* pomp (116712326): proteasome maturation protein [K11599]

## Related pathways
* Ubiquitin mediated proteolysis
